# Two-component system - Reichenbachiella carrageenanivorans
KEGG pathway rcg02020
Organism: Reichenbachiella carrageenanivorans (Prokaryotes > Bacteria > Bacteroidota > Reichenbachiella)
Projected from a reference pathway through KEGG orthologs, so not all of it need apply to this organism.
Class: Environmental Information Processing > Signal transduction

## Interactions and regulation (reference wiring, genes placed by orthology)
* Key: -> activation, -| inhibition, => induced expression, =| repressed expression, --- binding, -+- dissociation, ..> indirect effect, -/- lost interaction, ... state change.
* Orthophosphate is linked to N7E81_00395 [phoR]/N7E81_03210 [phoR]/N7E81_06215 [phoR] (relation type not given)
* N7E81_00395 [phoR]/N7E81_03210 [phoR]/N7E81_06215 [phoR] -> N7E81_00400 [phoB1] (phosphorylation)
* N7E81_03165 [nreC] => N7E81_03165 [nreC]
* N7E81_18100 [glnG] => N7E81_06385 [glnA]/N7E81_15280 [glnA]
* the complex of N7E81_00050 [cheA] + N7E81_03230 [mcp]/N7E81_07105 [mcp] + N7E81_00060 [cheW]/N7E81_00080 [cheW] -> N7E81_00035 [cheY]/N7E81_08205 [cheY]/N7E81_17815 [cheY]; cheB (phosphorylation)
* cheB -| N7E81_03230 [mcp]/N7E81_07105 [mcp] (demethylation)
* N7E81_00040 [cheR] -> N7E81_03230 [mcp]/N7E81_07105 [mcp] (methylation)

## Genes
* N7E81_00395: ATP-binding protein [K07636; EC 2.7.13.3]
* N7E81_03210: HAMP domain-containing histidine kinase [K07636; EC 2.7.13.3]
* N7E81_06215: HAMP domain-containing histidine kinase [K07636; EC 2.7.13.3]
* N7E81_00400: response regulator transcription factor [K07658]
* N7E81_13205: TolC family protein [K07796]
* N7E81_13210: efflux RND transporter periplasmic adaptor subunit [K07798]
* N7E81_13200: efflux RND transporter permease subunit [K07787]
* N7E81_02255: COX15/CtaA family protein [K02259; EC 1.17.99.9]
* dnaA (N7E81_11795): chromosomal replication initiator protein DnaA [K02313]
* N7E81_10380: response regulator transcription factor [K07684]
* N7E81_17755: response regulator transcription factor [K07684]
* N7E81_13535: fatty acid desaturase [K10255; EC 1.14.19.23, 1.14.19.45]
* N7E81_03165: response regulator transcription factor [K07696]
* N7E81_18100: sigma-54 dependent transcriptional regulator [K07712]
* N7E81_06385: glutamine synthetase beta-grasp domain-containing protein [K01915; EC 6.3.1.2]
* N7E81_15280: glutamine synthetase III [K01915; EC 6.3.1.2]
* N7E81_10470: sigma-54 dependent transcriptional regulator [K07713]
* N7E81_18830: sigma-54 dependent transcriptional regulator [K07713]
* N7E81_08840: acetyl-CoA C-acyltransferase [K00626; EC 2.3.1.9]
* rpoN (N7E81_03825): RNA polymerase factor sigma-54 [K03092]
* N7E81_00040: protein-glutamate O-methyltransferase CheR [K00575; EC 2.1.1.80]
* N7E81_03230: PAS domain-containing methyl-accepting chemotaxis protein [K03406]
* N7E81_07105: methyl-accepting chemotaxis protein [K03406]
* N7E81_00060: chemotaxis protein CheW [K03408]
* N7E81_00080: chemotaxis protein CheW [K03408]
* N7E81_00050: chemotaxis protein CheA [K03407; EC 2.7.13.3]
* N7E81_00035: response regulator [K03413]
* N7E81_08205: response regulator [K03413]
* N7E81_17815: response regulator [K03413]
* cheB (N7E81_00055): chemotaxis-specific protein-glutamate methyltransferase CheB [K03412; EC 3.1.1.61, 3.5.1.44]
* N7E81_04790: TRAP transporter substrate-binding protein [K11688]
* N7E81_09475: TRAP transporter substrate-binding protein [K11688]
* N7E81_17180: TRAP transporter substrate-binding protein [K11688]
* N7E81_06725: TRAP transporter small permease subunit [K11689]
* N7E81_09435: TRAP transporter small permease [K11689]
* N7E81_09470: TRAP transporter small permease [K11689]
* N7E81_17185: TRAP transporter small permease [K11689]
* N7E81_06720: TRAP transporter large permease subunit [K11690]
* N7E81_09465: TRAP transporter large permease [K11690]
* N7E81_17190: TRAP transporter large permease [K11690]
* N7E81_12505: glutaminase [K01425; EC 3.5.1.2]
* glsA (N7E81_15615): glutaminase
* ccoN (N7E81_14110): cytochrome-c oxidase, cbb3-type subunit I [K15862; EC 7.1.1.9]
* N7E81_14105: cytochrome
